KBase model GCF_000328565.1: Glyoxylate and dicarboxylate metabolism
Organism: Mycobacterium sp. JS623
13 reactions and 38 genes.
The model file names no subsystems; reactions are grouped by the subsystem or pathway that their identifiers have in BiGG, VMH, KEGG or MetaCyc, so a group may be only a fragment of its pathway.

- (R)-3-Hydroxybutanoyl-CoA <-> H2O + Crotonyl-CoA in the cytosol. (3R)-3-Hydroxybutanoyl-CoA hydro-lyase (EC 4.2.1.55), encoded by MYCSM_RS22430. KEGG R03027.
- NAD + Glycerate <-> NADH + H+ + Tartronate semialdehyde in the cytosol. (R)-Glycerate:NAD+ oxidoreductase (EC 1.1.1.60), encoded by MYCSM_RS02930 and MYCSM_RS07310. KEGG R01745.
- Hydroxypyruvate <-> Tartronate semialdehyde in the cytosol. hydroxypyruvate aldose-ketose-isomerase (EC 5.3.1.22), encoded by MYCSM_RS20435 and MYCSM_RS07315. KEGG R01394.
- NADP + Glycerate <-> NADPH + H+ + Tartronate semialdehyde in the cytosol. (R)-Glycerate:NADP+ oxidoreductase (EC 1.1.1.60), encoded by MYCSM_RS02930 and MYCSM_RS07310. KEGG R01747.
- Isocitrate <-> Succinate + Glyoxalate in the cytosol. isocitrate glyoxylate-lyase (succinate-forming) (EC 4.1.3.1), encoded by MYCSM_RS16780 and MYCSM_RS02555. KEGG R00479.
- H2O + NAD + Glyoxalate <-> NADH + 2 H+ + Oxalate in the cytosol. aldehyde dehydrogenase (glyoxylate, NAD), encoded by MYCSM_RS22650 and MYCSM_RS15335 and MYCSM_RS27385 and MYCSM_RS21500 and MYCSM_RS10150 and MYCSM_RS00270 and MYCSM_RS11135 and MYCSM_RS00860 and MYCSM_RS02455 and MYCSM_RS11370 and MYCSM_RS06820 and MYCSM_RS27715 and MYCSM_RS21670 and MYCSM_RS05240 and MYCSM_RS25910 and MYCSM_RS01145 and MYCSM_RS26120.
- 2 Glyoxalate + H+ -> CO2 + Tartronate semialdehyde in the cytosol. glyoxylate carboxy-lyase (dimerizing; tartronate-semialdehyde-forming) (EC 4.1.1.47), encoded by MYCSM_RS07305. KEGG R00013.
- NADP + (R)-3-Hydroxybutanoyl-CoA <-> NADPH + H+ + Acetoacetyl-CoA in the cytosol. (R)-3-Hydroxybutanoyl-CoA:NADP+ oxidoreductase (EC 1.1.1.36), encoded by MYCSM_RS22425. KEGG R01977.
- 2 H2O2 -> 2 H2O + O2 in the cytosol. hydrogen-peroxide:hydrogen-peroxide oxidoreductase (EC 1.11.1.21, 1.11.1.6), encoded by MYCSM_RS17450 and MYCSM_RS02885 and MYCSM_RS12540 and MYCSM_RS17490 and MYCSM_RS16675. KEGG R00009.
- H2O + 10-Formyltetrahydrofolate -> Formate + H+ + Tetrahydrofolate in the cytosol. 10-Formyltetrahydrofolate amidohydrolase (EC 3.5.1.10), encoded by MYCSM_RS09980. KEGG R00944.
- NAD + Formate -> NADH + CO2 in the cytosol. Formate:NAD+ oxidoreductase (EC 1.17.1.9, 1.2.1.2), encoded by (MYCSM_RS20495 and MYCSM_RS02965) or (MYCSM_RS07265 and MYCSM_RS20500). KEGG R00519.
- 2 L-Glutamate + 2 Oxidizedferredoxin <-> 2-Oxoglutarate + L-Glutamine + 2 H+ + 2 Reducedferredoxin in the cytosol. L-Glutamate:ferredoxin oxidoreductase (transaminating) (EC 1.4.7.1), encoded by MYCSM_RS04195. KEGG R00021.
- H2O + 2-Phosphoglycolate -> Phosphate + Glycolate in the cytosol. 2-Phosphoglycolate phosphohydrolase (EC 3.1.3.18), encoded by MYCSM_RS19070. KEGG R01334.

Genes: MYCSM_RS22430, MYCSM_RS02930, MYCSM_RS07310, MYCSM_RS16780, MYCSM_RS02555, MYCSM_RS20435, MYCSM_RS07315, MYCSM_RS22425, MYCSM_RS22650, MYCSM_RS15335, MYCSM_RS27385, MYCSM_RS21500, MYCSM_RS10150, MYCSM_RS00270, MYCSM_RS11135, MYCSM_RS00860, MYCSM_RS02455, MYCSM_RS11370, MYCSM_RS06820, MYCSM_RS27715, MYCSM_RS21670, MYCSM_RS05240, MYCSM_RS25910, MYCSM_RS01145, MYCSM_RS26120, MYCSM_RS17450, MYCSM_RS02885, MYCSM_RS12540, MYCSM_RS17490, MYCSM_RS16675, MYCSM_RS07305, MYCSM_RS09980, MYCSM_RS04195, MYCSM_RS20495, MYCSM_RS02965, MYCSM_RS07265, MYCSM_RS20500, MYCSM_RS19070